TUBA1A
Organism: Homo sapiens
Evidence: text mining, prediction, high-throughput screens or automatic expansion of pathway diagrams; not curated as such by hand
Identifier: Q71U36
Protein name: Tubulin alpha-1A chain

Text-mined or predicted regulation:
CEBPG (CCAAT/enhancer-binding protein gamma) induces transcription of TUBA1A [ExTRI; PMID 12441050]
KLF6 (Krueppel-like factor 6) induces transcription of TUBA1A [ExTRI; PMID 20123021]
Transcription factors without a cited paper, each regulates transcription of TUBA1A: E2F6, EP300 [ENCODE-distal]; E2F7, PAX6 [ReMap, DoRothEA confidence D]; ESR1, STAT1 [PAZAR, DoRothEA confidence D]